MapMan bin: Protein biosynthesis > ribosome biogenesis > large ribosomal subunit (LSU) > LSU proteome > component RPL31
Species: Micromonas commoda
Database: MapMan bin assignment (PLAZA 5.0)
Identifier: 17.1.2.1.32
Parent bin: Protein biosynthesis > ribosome biogenesis > large ribosomal subunit (LSU) > LSU proteome

Genes assigned to this bin (1):
- MCO15G130
